Organism: Brassica rapa FPsc
Source: Brapa_FPscCyc table of 20180702 (computationally predicted pathway/genome database)

Reaction steps:
1. D-serine => 2-aminoprop-2-enoate + H2O
   enzyme: D-serine ammonia-lyase (pyruvate-forming), encoded by Brara.B02691
2. 2-aminoprop-2-enoate => 2-iminopropanoate (spontaneous)
3. 2-iminopropanoate + H2O => pyruvate + ammonium (EC 3.5.99.10; spontaneous)
   enzyme: 2-iminopropanoate deaminase, encoded by Brara.A02824, Brara.C03789, Brara.E02166

Genes (4): Brara.B02691, Brara.A02824, Brara.C03789, Brara.E02166

This is the pathway D-serine degradation

Identifier: PWY0-1535
Pathway class: D-Amino Acid Degradation
Part of: D-serine metabolism
Linked pathways: D-serine -> serine racemization
Evidence in the reference record: experimental
